Organism: Glycine max
Source: MapMan bin assignment (MapMan store resource 533)

Genes assigned to this bin (2):
- LOC100527195 (uncharacterized LOC100527195)
- LOC100794966 (NAD(P)H-quinone oxidoreductase subunit M, chloroplastic)

MapMan bin: Photosynthesis > photophosphorylation > chlororespiration > NADH dehydrogenase-like (NDH) complex > subcomplex A > component NdhM
Identifier: 1.1.8.1.2.6
Parent bin: Photosynthesis > photophosphorylation > chlororespiration > NADH dehydrogenase-like (NDH) complex > subcomplex A
